# Cell cycle organisation > mitosis and meiosis > sister chromatid separation > cohesin dissociation > centromeric cohesion protection factor (SGO)

Organism: Setaria italica
Source: MapMan bin assignment (PLAZA 5.0)

Genes assigned to this bin (2):
- Seita.2G080300
- Seita.9G233200

Identifier: 13.3.4.4.2
Parent bin: Cell cycle organisation > mitosis and meiosis > sister chromatid separation > cohesin dissociation
